A KEGG organism pathway
Organism: Nitratifractor salsuginis (Prokaryotes > Bacteria > Campylobacterota > Nitratifractor)
Projected from a reference pathway through KEGG orthologs, so not all of it need apply to this organism.

## Reactions
* L-Leucine <=> 4-Methyl-2-oxopentanoate. L-Leucine + 2-Oxoglutarate <=> 4-Methyl-2-oxopentanoate + L-Glutamate (R01090, EC 2.6.1.42). Catalysed by branched-chain amino acid aminotransferase: Nitsa_0585.
* Enzyme N6-(dihydrolipoyl)lysine => Enzyme N6-(lipoyl)lysine. Enzyme N6-(dihydrolipoyl)lysine + NAD+ <=> Enzyme N6-(lipoyl)lysine + NADH + H+ (R07618, EC 1.8.1.4). Catalysed by dihydrolipoyl dehydrogenase: Nitsa_1000.
* L-Valine <=> 3-Methyl-2-oxobutanoic acid. L-Valine + 2-Oxoglutarate <=> 3-Methyl-2-oxobutanoic acid + L-Glutamate (R01214, EC 2.6.1.42). Catalysed by branched-chain amino acid aminotransferase: Nitsa_0585.
* L-Isoleucine <=> (S)-3-Methyl-2-oxopentanoic acid. L-Isoleucine + 2-Oxoglutarate <=> (S)-3-Methyl-2-oxopentanoic acid + L-Glutamate (R02199, EC 2.6.1.42). Catalysed by branched-chain amino acid aminotransferase: Nitsa_0585.

Name of this pathway: Valine, leucine and isoleucine degradation - Nitratifractor salsuginis
KEGG pathway nsa00280
Class: Metabolism > Amino acid metabolism
